# Biotin metabolism - Psychrobacter urativorans
KEGG pathway pur00780
Organism: Psychrobacter urativorans (Prokaryotes > Bacteria > other Gammaproteobacteria > Psychrobacter)
Genes are placed on KEGG's reference pathway by orthology. The organism may not use every step.
Class: Metabolism > Metabolism of cofactors and vitamins

Biotin biosynthesis, pimeloyl-ACP/CoA => biotin (module M00123, complete in this genome)
1) Pimeloyl-[acyl-carrier protein] => 8-Amino-7-oxononanoate. Pimeloyl-[acyl-carrier protein] + L-Alanine <=> 8-Amino-7-oxononanoate + Acyl-carrier protein + CO2 (R10124, EC 2.3.1.47). Catalysed by 8-amino-7-oxononanoate synthase: AOC03_06340.
2) New starting compound: Pimeloyl-CoA => 8-Amino-7-oxononanoate. Pimeloyl-CoA + L-Alanine <=> 8-Amino-7-oxononanoate + CoA + CO2 (R03210, EC 2.3.1.47). Catalysed by 8-amino-7-oxononanoate synthase: AOC03_06340.
3) 8-Amino-7-oxononanoate => 7,8-Diaminononanoate. S-Adenosyl-L-methionine + 8-Amino-7-oxononanoate <=> S-Adenosyl-4-methylthio-2-oxobutanoate + 7,8-Diaminononanoate (R03231, EC 2.6.1.62). Catalysed by adenosylmethionine---8-amino-7-oxononanoate aminotransferase: AOC03_08255.
4) 7,8-Diaminononanoate => Dethiobiotin. ATP + 7,8-Diaminononanoate + CO2 <=> ADP + Orthophosphate + Dethiobiotin (R03182, EC 6.3.3.3). Catalysed by dethiobiotin synthetase: AOC03_08260.
5) Dethiobiotin => Biotin. Dethiobiotin + Sulfur donor + 2 S-Adenosyl-L-methionine + 2 e- + 2 H+ <=> Biotin + 2 L-Methionine + 2 5'-Deoxyadenosine (R01078, EC 2.8.1.6). Catalysed by biotin synthase: AOC03_04820.

Pimeloyl-ACP biosynthesis, BioC-BioH pathway, malonyl-ACP => pimeloyl-ACP (module M00572, partly present)
1) Malonyl-[acyl-carrier protein] => Malonyl-[acp] methyl ester. S-Adenosyl-L-methionine + Malonyl-[acyl-carrier protein] <=> S-Adenosyl-L-homocysteine + Malonyl-[acp] methyl ester (R09543, EC 2.1.1.197). Catalysed by malonyl-CoA O-methyltransferase: AOC03_06345.
2) Malonyl-[acp] methyl ester => 3-Ketoglutaryl-[acp] methyl ester. Malonyl-[acp] methyl ester + Malonyl-[acyl-carrier protein] <=> 3-Ketoglutaryl-[acp] methyl ester + CO2 + Acyl-carrier protein (R10115, EC 2.3.1.179, 2.3.1.41). Catalysed by 3-oxoacyl-[acyl-carrier-protein] synthase I: AOC03_05015; 3-oxoacyl-[acyl-carrier-protein] synthase II: AOC03_05395.
3) 3-Ketoglutaryl-[acp] methyl ester => 3-Hydroxyglutaryl-[acp] methyl ester. 3-Ketoglutaryl-[acp] methyl ester + NADPH + H+ <=> 3-Hydroxyglutaryl-[acp] methyl ester + NADP+ (R10116, EC 1.1.1.100). Catalysed by 3-oxoacyl-[acyl-carrier protein] reductase: fabG (AOC03_11270), fabG (AOC03_03670), AOC03_04885, AOC03_12345.
4) 3-Hydroxyglutaryl-[acp] methyl ester => Enoylglutaryl-[acp] methyl ester. 3-Hydroxyglutaryl-[acp] methyl ester <=> Enoylglutaryl-[acp] methyl ester + H2O (R10117, EC 4.2.1.59). Catalysed by 3-hydroxyacyl-[acyl-carrier-protein] dehydratase: AOC03_10675.
5) Enoylglutaryl-[acp] methyl ester => Glutaryl-[acp] methyl ester. Enoylglutaryl-[acp] methyl ester + NADPH + H+ <=> Glutaryl-[acp] methyl ester + NADP+ (R10118, EC 1.3.1.10). Catalysed by enoyl-[acyl-carrier protein] reductase I: AOC03_00445.
6) Glutaryl-[acp] methyl ester => 3-Ketopimeloyl-[acp] methyl ester. Glutaryl-[acp] methyl ester + Malonyl-[acyl-carrier protein] <=> 3-Ketopimeloyl-[acp] methyl ester + CO2 + Acyl-carrier protein (R10119, EC 2.3.1.179, 2.3.1.41). Catalysed by 3-oxoacyl-[acyl-carrier-protein] synthase I: AOC03_05015; 3-oxoacyl-[acyl-carrier-protein] synthase II: AOC03_05395.
7) 3-Ketopimeloyl-[acp] methyl ester => 3-Hydroxypimeloyl-[acp] methyl ester. 3-Ketopimeloyl-[acp] methyl ester + NADPH + H+ <=> 3-Hydroxypimeloyl-[acp] methyl ester + NADP+ (R10120, EC 1.1.1.100). Catalysed by 3-oxoacyl-[acyl-carrier protein] reductase: fabG, AOC03_04885, AOC03_12345.
8) 3-Hydroxypimeloyl-[acp] methyl ester => Enoylpimeloyl-[acp] methyl ester. 3-Hydroxypimeloyl-[acp] methyl ester <=> Enoylpimeloyl-[acp] methyl ester + H2O (R10121, EC 4.2.1.59). Catalysed by 3-hydroxyacyl-[acyl-carrier-protein] dehydratase: AOC03_10675.
9) Enoylpimeloyl-[acp] methyl ester => Pimeloyl-[acyl-carrier protein] methyl ester. Enoylpimeloyl-[acp] methyl ester + NADPH + H+ <=> Pimeloyl-[acyl-carrier protein] methyl ester + NADP+ (R10122, EC 1.3.1.10). Catalysed by enoyl-[acyl-carrier protein] reductase I: AOC03_00445.
10) Pimeloyl-[acyl-carrier protein] methyl ester => Pimeloyl-[acyl-carrier protein]. Reaction R09725. No gene is listed for this step.

Further reactions
  8-Amino-7-(carboxyamino)nonanoate => Dethiobiotin. 8-Amino-7-(carboxyamino)nonanoate + ATP <=> Dethiobiotin + ADP + Orthophosphate (R12934, EC 6.3.3.3). Catalysed by dethiobiotin synthetase: AOC03_08260.
  Biotin => Biotinyl-5'-AMP. ATP + Biotin <=> Diphosphate + Biotinyl-5'-AMP (R01074, EC 6.3.4.15). Catalysed by BirA family transcriptional regulator, biotin operon repressor / biotin---[acetyl-CoA-carboxylase] ligase: AOC03_08180.
  Biotinyl-5'-AMP => Holo-[carboxylase]. Biotinyl-5'-AMP + Apo-[carboxylase] <=> AMP + Holo-[carboxylase] (R05145, EC 6.3.4.15). Catalysed by BirA family transcriptional regulator, biotin operon repressor / biotin---[acetyl-CoA-carboxylase] ligase: AOC03_08180.

Modules complete in this genome
  Biotin biosynthesis, pimeloyl-ACP/CoA => biotin (M00123)
